OPUNC03G38860 targets (part 4 of 6)
Oryza punctata, PlantRegMap

Method: promoter scan with the factor's binding motif, no further support

Genes with the motif in their promoter, continued:
OPUNC05G07760, OPUNC05G07840, OPUNC05G07900, OPUNC05G07910, OPUNC05G07950, OPUNC05G07960, OPUNC05G08040, OPUNC05G08070, OPUNC05G08220, OPUNC05G08230, OPUNC05G08240, OPUNC05G08260, OPUNC05G08300, OPUNC05G08320, OPUNC05G08330, OPUNC05G08380, OPUNC05G08390, OPUNC05G08400, OPUNC05G08420, OPUNC05G08440, OPUNC05G08450, OPUNC05G08480, OPUNC05G08530, OPUNC05G08550, OPUNC05G08570,
OPUNC05G08590, OPUNC05G08660, OPUNC05G08870, OPUNC05G08900, OPUNC05G08910, OPUNC05G08930, OPUNC05G08950, OPUNC05G09020, OPUNC05G09060, OPUNC05G09070, OPUNC05G09130, OPUNC05G09160, OPUNC05G09180, OPUNC05G09190, OPUNC05G09210, OPUNC05G09220, OPUNC05G09320, OPUNC05G09340, OPUNC05G09450, OPUNC05G09460, OPUNC05G09470, OPUNC05G09500, OPUNC05G09570, OPUNC05G09590, OPUNC05G09610,
OPUNC05G09620, OPUNC05G09670, OPUNC05G09680, OPUNC05G09700, OPUNC05G09720, OPUNC05G09730, OPUNC05G09750, OPUNC05G09760, OPUNC05G09770, OPUNC05G09830, OPUNC05G09870, OPUNC05G09900, OPUNC05G09910, OPUNC05G09990, OPUNC05G10010, OPUNC05G10030, OPUNC05G10110, OPUNC05G10120, OPUNC05G10130, OPUNC05G10160, OPUNC05G10180, OPUNC05G10250, OPUNC05G10260, OPUNC05G10270, OPUNC05G10280,
OPUNC05G10310, OPUNC05G10330, OPUNC05G10370, OPUNC05G10530, OPUNC05G10580, OPUNC05G10600, OPUNC05G10670, OPUNC05G10680, OPUNC05G10710, OPUNC05G10760, OPUNC05G10770, OPUNC05G10820, OPUNC05G10940, OPUNC05G10960, OPUNC05G10980, OPUNC05G11000, OPUNC05G11020, OPUNC05G11040, OPUNC05G11050, OPUNC05G11100, OPUNC05G11130, OPUNC05G11140, OPUNC05G11170, OPUNC05G11210, OPUNC05G11260,
OPUNC05G11280, OPUNC05G11290, OPUNC05G11300, OPUNC05G11310, OPUNC05G11330, OPUNC05G11370, OPUNC05G11400, OPUNC05G11420, OPUNC05G11440, OPUNC05G11470, OPUNC05G11490, OPUNC05G11510, OPUNC05G11530, OPUNC05G11540, OPUNC05G11610, OPUNC05G11630, OPUNC05G11660, OPUNC05G11670, OPUNC05G11700, OPUNC05G11710, OPUNC05G11730, OPUNC05G11770, OPUNC05G11780, OPUNC05G11790, OPUNC05G11870,
OPUNC05G11910, OPUNC05G11920, OPUNC05G11930, OPUNC05G11960, OPUNC05G11970, OPUNC05G11980, OPUNC05G11990, OPUNC05G12050, OPUNC05G12140, OPUNC05G12240, OPUNC05G12290, OPUNC05G12300, OPUNC05G12310, OPUNC05G12320, OPUNC05G12330, OPUNC05G12390, OPUNC05G12400, OPUNC05G12410, OPUNC05G12450, OPUNC05G12470, OPUNC05G12520, OPUNC05G12530, OPUNC05G12540, OPUNC05G12600, OPUNC05G12620,
OPUNC05G12670, OPUNC05G12690, OPUNC05G12710, OPUNC05G12730, OPUNC05G12790, OPUNC05G12830, OPUNC05G12850, OPUNC05G12900, OPUNC05G12920, OPUNC05G12930, OPUNC05G12960, OPUNC05G12990, OPUNC05G13000, OPUNC05G13050, OPUNC05G13060, OPUNC05G13070, OPUNC05G13100, OPUNC05G13110, OPUNC05G13160, OPUNC05G13190, OPUNC05G13200, OPUNC05G13220, OPUNC05G13250, OPUNC05G13280, OPUNC05G13320,
OPUNC05G13330, OPUNC05G13350, OPUNC05G13380, OPUNC05G13400, OPUNC05G13410, OPUNC05G13440, OPUNC05G13520, OPUNC05G13560, OPUNC05G13570, OPUNC05G13600, OPUNC05G13610, OPUNC05G13640, OPUNC05G13650, OPUNC05G13660, OPUNC05G13670, OPUNC05G13740, OPUNC05G13750, OPUNC05G13760, OPUNC05G13810, OPUNC05G13840, OPUNC05G13900, OPUNC05G13910, OPUNC05G13930, OPUNC05G13940, OPUNC05G13960,
OPUNC05G13970, OPUNC05G14060, OPUNC05G14070, OPUNC05G14080, OPUNC05G14160, OPUNC05G14190, OPUNC05G14200, OPUNC05G14210, OPUNC05G14220, OPUNC05G14260, OPUNC05G14270, OPUNC05G14280, OPUNC05G14300, OPUNC05G14330, OPUNC05G14400, OPUNC05G14420, OPUNC05G14450, OPUNC05G14460, OPUNC05G14500, OPUNC05G14520, OPUNC05G14530, OPUNC05G14540, OPUNC05G14570, OPUNC05G14590, OPUNC05G14670,
OPUNC05G14700, OPUNC05G14720, OPUNC05G14750, OPUNC05G14760, OPUNC05G14770, OPUNC05G14780, OPUNC05G14810, OPUNC05G14820, OPUNC05G14840, OPUNC05G14860, OPUNC05G14870, OPUNC05G14900, OPUNC05G14910, OPUNC05G14940, OPUNC05G14980, OPUNC05G15010, OPUNC05G15040, OPUNC05G15050, OPUNC05G15180, OPUNC05G15190, OPUNC05G15240, OPUNC05G15250, OPUNC05G15310, OPUNC05G15380, OPUNC05G15410,
OPUNC05G15430, OPUNC05G15470, OPUNC05G15490, OPUNC05G15500, OPUNC05G15520, OPUNC05G15530, OPUNC05G15580, OPUNC05G15680, OPUNC05G15730, OPUNC05G15760, OPUNC05G15770, OPUNC05G15780, OPUNC05G15800, OPUNC05G15810, OPUNC05G15820, OPUNC05G15900, OPUNC05G15910, OPUNC05G15920, OPUNC05G15940, OPUNC05G15950, OPUNC05G16010, OPUNC05G16020, OPUNC05G16120, OPUNC05G16140, OPUNC05G16150,
OPUNC05G16230, OPUNC05G16320, OPUNC05G16340, OPUNC05G16360, OPUNC05G16430, OPUNC05G16580, OPUNC05G16600, OPUNC05G16610, OPUNC05G16640, OPUNC05G16650, OPUNC05G16660, OPUNC05G16700, OPUNC05G16710, OPUNC05G16760, OPUNC05G16800, OPUNC05G16830, OPUNC05G16840, OPUNC05G16850, OPUNC05G16860, OPUNC05G16910, OPUNC05G16940, OPUNC05G16950, OPUNC05G16970, OPUNC05G16980, OPUNC05G16990,
OPUNC05G17010, OPUNC05G17040, OPUNC05G17050, OPUNC05G17070, OPUNC05G17080, OPUNC05G17090, OPUNC05G17110, OPUNC05G17120, OPUNC05G17130, OPUNC05G17180, OPUNC05G17200, OPUNC05G17210, OPUNC05G17230, OPUNC05G17260, OPUNC05G17280, OPUNC05G17290, OPUNC05G17350, OPUNC05G17430, OPUNC05G17530, OPUNC05G17540, OPUNC05G17560, OPUNC05G17570, OPUNC05G17590, OPUNC05G17600, OPUNC05G17630,
OPUNC05G17660, OPUNC05G17670, OPUNC05G17710, OPUNC05G17720, OPUNC05G17760, OPUNC05G17820, OPUNC05G17830, OPUNC05G17870, OPUNC05G17880, OPUNC05G17900, OPUNC05G17920, OPUNC05G17950, OPUNC05G17970, OPUNC05G17980, OPUNC05G18000, OPUNC05G18010, OPUNC05G18030, OPUNC05G18060, OPUNC05G18170, OPUNC05G18180, OPUNC05G18190, OPUNC05G18210, OPUNC05G18230, OPUNC05G18290, OPUNC05G18310,
OPUNC05G18340, OPUNC05G18350, OPUNC05G18360, OPUNC05G18390, OPUNC05G18410, OPUNC05G18420, OPUNC05G18440, OPUNC05G18450, OPUNC05G18490, OPUNC05G18500, OPUNC05G18520, OPUNC05G18620, OPUNC05G18650, OPUNC05G18660, OPUNC05G18720, OPUNC05G18740, OPUNC05G18750, OPUNC05G18770, OPUNC05G18790, OPUNC05G18800, OPUNC05G18830, OPUNC05G18850, OPUNC05G18860, OPUNC05G18870, OPUNC05G18910,
OPUNC05G18960, OPUNC05G18990, OPUNC05G19060, OPUNC05G19070, OPUNC05G19140, OPUNC05G19170, OPUNC05G19210, OPUNC05G19220, OPUNC05G19240, OPUNC05G19250, OPUNC05G19260, OPUNC05G19310, OPUNC05G19330, OPUNC05G19340, OPUNC05G19350, OPUNC05G19370, OPUNC05G19380, OPUNC05G19420, OPUNC05G19430, OPUNC05G19440, OPUNC05G19500, OPUNC05G19560, OPUNC05G19570, OPUNC05G19580, OPUNC05G19590,
OPUNC05G19610, OPUNC05G19640, OPUNC05G19660, OPUNC05G19690, OPUNC05G19850, OPUNC05G19870, OPUNC05G19900, OPUNC05G19920, OPUNC05G19940, OPUNC05G19970, OPUNC05G19980, OPUNC05G20010, OPUNC05G20080, OPUNC05G20100, OPUNC05G20110, OPUNC05G20140, OPUNC05G20170, OPUNC05G20220, OPUNC05G20260, OPUNC05G20350, OPUNC05G20360, OPUNC05G20380, OPUNC05G20410, OPUNC05G20420, OPUNC05G20440,
OPUNC05G20450, OPUNC05G20460, OPUNC05G20490, OPUNC05G20540, OPUNC05G20550, OPUNC05G20560, OPUNC05G20570, OPUNC05G20580, OPUNC05G20590, OPUNC05G20600, OPUNC05G20730, OPUNC05G20770, OPUNC05G20810, OPUNC05G20880, OPUNC05G20890, OPUNC05G20910, OPUNC05G20940, OPUNC05G20950, OPUNC05G20970, OPUNC05G20980, OPUNC05G21010, OPUNC05G21020, OPUNC05G21070, OPUNC05G21150, OPUNC05G21160,
OPUNC05G21170, OPUNC05G21220, OPUNC05G21230, OPUNC05G21250, OPUNC05G21270, OPUNC05G21280, OPUNC05G21340, OPUNC05G21360, OPUNC05G21490, OPUNC05G21500, OPUNC05G21560, OPUNC05G21600, OPUNC05G21610, OPUNC05G21660, OPUNC05G21670, OPUNC05G21700, OPUNC05G21740, OPUNC05G21800, OPUNC05G21830, OPUNC05G21840, OPUNC05G21850, OPUNC05G21860, OPUNC05G22010, OPUNC05G22030, OPUNC05G22040,
OPUNC05G22100, OPUNC05G22110, OPUNC05G22170, OPUNC05G22180, OPUNC05G22210, OPUNC05G22220, OPUNC05G22240, OPUNC05G22250, OPUNC05G22260, OPUNC05G22280, OPUNC05G22290, OPUNC05G22300, OPUNC05G22310, OPUNC05G22350, OPUNC05G22360, OPUNC05G22370, OPUNC05G22380, OPUNC05G22390, OPUNC05G22400, OPUNC05G22430, OPUNC05G22450, OPUNC05G22470, OPUNC05G22480, OPUNC05G22490, OPUNC05G22500,
OPUNC05G22510, OPUNC05G22520, OPUNC05G22540, OPUNC05G22580, OPUNC05G22600, OPUNC05G22610, OPUNC05G22620, OPUNC05G22630, OPUNC05G22640, OPUNC05G22690, OPUNC05G22710, OPUNC05G22730, OPUNC05G22750, OPUNC05G22780, OPUNC05G22870, OPUNC05G22890, OPUNC05G22900, OPUNC05G22930, OPUNC05G22960, OPUNC05G23000, OPUNC05G23030, OPUNC05G23040, OPUNC05G23050, OPUNC05G23060, OPUNC05G23070,
OPUNC05G23100, OPUNC05G23110, OPUNC05G23130, OPUNC05G23150, OPUNC05G23170, OPUNC05G23180, OPUNC05G23220, OPUNC05G23310, OPUNC05G23350, OPUNC05G23370, OPUNC05G23420, OPUNC05G23430, OPUNC05G23440, OPUNC05G23450, OPUNC05G23520, OPUNC05G23530, OPUNC05G23540, OPUNC05G23550, OPUNC05G23560, OPUNC05G23590, OPUNC05G23620, OPUNC05G23650, OPUNC05G23700, OPUNC05G23710, OPUNC05G23720,
OPUNC05G23740, OPUNC05G23750, OPUNC05G23760, OPUNC05G23770, OPUNC05G23800, OPUNC05G23820, OPUNC05G23830, OPUNC05G23930, OPUNC05G23940, OPUNC05G23960, OPUNC05G23980, OPUNC05G24020, OPUNC05G24090, OPUNC05G24120, OPUNC05G24130, OPUNC05G24160, OPUNC05G24210, OPUNC05G24220, OPUNC05G24250, OPUNC05G24260, OPUNC05G24270, OPUNC05G24280, OPUNC05G24310, OPUNC05G24420, OPUNC05G24460,
OPUNC05G24470, OPUNC05G24480, OPUNC05G24490, OPUNC05G24550, OPUNC05G24570, OPUNC05G24580, OPUNC05G24600, OPUNC05G24640, OPUNC05G24660, OPUNC05G24690, OPUNC05G24700, OPUNC05G24740, OPUNC05G24780, OPUNC05G24830, OPUNC05G24890, OPUNC05G24920, OPUNC05G24950, OPUNC05G24970, OPUNC05G25000, OPUNC05G25010, OPUNC05G25050, OPUNC05G25080, OPUNC05G25090, OPUNC05G25110, OPUNC05G25130,
OPUNC05G25140, OPUNC05G25150, OPUNC05G25160, OPUNC05G25240, OPUNC05G25270, OPUNC05G25280, OPUNC05G25310, OPUNC05G25320, OPUNC05G25330, OPUNC05G25430, OPUNC05G25440, OPUNC05G25470, OPUNC05G25500, OPUNC05G25520, OPUNC05G25560, OPUNC05G25570, OPUNC05G25590, OPUNC05G25620, OPUNC05G25640, OPUNC05G25650, OPUNC05G25700, OPUNC05G25760, OPUNC05G25780, OPUNC05G25810, OPUNC05G25820,
OPUNC05G25830, OPUNC06G00010, OPUNC06G00020, OPUNC06G00050, OPUNC06G00070, OPUNC06G00110, OPUNC06G00120, OPUNC06G00130, OPUNC06G00150, OPUNC06G00160, OPUNC06G00200, OPUNC06G00230, OPUNC06G00290, OPUNC06G00320, OPUNC06G00370, OPUNC06G00380, OPUNC06G00430, OPUNC06G00440, OPUNC06G00450, OPUNC06G00460, OPUNC06G00510, OPUNC06G00600, OPUNC06G00650, OPUNC06G00680, OPUNC06G00710,
OPUNC06G00750, OPUNC06G00780, OPUNC06G00810, OPUNC06G00830, OPUNC06G00840, OPUNC06G00850, OPUNC06G00900, OPUNC06G00950, OPUNC06G00970, OPUNC06G00980, OPUNC06G01030, OPUNC06G01080, OPUNC06G01110, OPUNC06G01120, OPUNC06G01130, OPUNC06G01140, OPUNC06G01180, OPUNC06G01200, OPUNC06G01240, OPUNC06G01290, OPUNC06G01390, OPUNC06G01400, OPUNC06G01460, OPUNC06G01500, OPUNC06G01510,
OPUNC06G01520, OPUNC06G01530, OPUNC06G01550, OPUNC06G01560, OPUNC06G01590, OPUNC06G01600, OPUNC06G01630, OPUNC06G01640, OPUNC06G01690, OPUNC06G01710, OPUNC06G01740, OPUNC06G01820, OPUNC06G01900, OPUNC06G01950, OPUNC06G01960, OPUNC06G01970, OPUNC06G02030, OPUNC06G02080, OPUNC06G02090, OPUNC06G02140, OPUNC06G02170, OPUNC06G02180, OPUNC06G02190, OPUNC06G02220, OPUNC06G02240,
OPUNC06G02260, OPUNC06G02280, OPUNC06G02300, OPUNC06G02310, OPUNC06G02320, OPUNC06G02350, OPUNC06G02360, OPUNC06G02370, OPUNC06G02430, OPUNC06G02440, OPUNC06G02450, OPUNC06G02460, OPUNC06G02470, OPUNC06G02550, OPUNC06G02570, OPUNC06G02580, OPUNC06G02590, OPUNC06G02600, OPUNC06G02620, OPUNC06G02650, OPUNC06G02670, OPUNC06G02690, OPUNC06G02700, OPUNC06G02720, OPUNC06G02770,
OPUNC06G02790, OPUNC06G02810, OPUNC06G02830, OPUNC06G02890, OPUNC06G02940, OPUNC06G03010, OPUNC06G03020, OPUNC06G03030, OPUNC06G03040, OPUNC06G03120, OPUNC06G03150, OPUNC06G03160, OPUNC06G03170, OPUNC06G03180, OPUNC06G03190, OPUNC06G03230, OPUNC06G03240, OPUNC06G03250, OPUNC06G03260, OPUNC06G03280, OPUNC06G03310, OPUNC06G03330, OPUNC06G03380, OPUNC06G03390, OPUNC06G03400,
OPUNC06G03410, OPUNC06G03440, OPUNC06G03470, OPUNC06G03490, OPUNC06G03570, OPUNC06G03620, OPUNC06G03680, OPUNC06G03690, OPUNC06G03770, OPUNC06G03780, OPUNC06G03830, OPUNC06G03910, OPUNC06G03950, OPUNC06G03970, OPUNC06G03980, OPUNC06G04020, OPUNC06G04070, OPUNC06G04090, OPUNC06G04100, OPUNC06G04110, OPUNC06G04120, OPUNC06G04240, OPUNC06G04250, OPUNC06G04280, OPUNC06G04310,
OPUNC06G04330, OPUNC06G04340, OPUNC06G04350, OPUNC06G04380, OPUNC06G04400, OPUNC06G04440, OPUNC06G04450, OPUNC06G04460, OPUNC06G04500, OPUNC06G04530, OPUNC06G04540, OPUNC06G04590, OPUNC06G04600, OPUNC06G04610, OPUNC06G04620, OPUNC06G04690, OPUNC06G04700, OPUNC06G04710, OPUNC06G04740, OPUNC06G04750, OPUNC06G04760, OPUNC06G04770, OPUNC06G04780, OPUNC06G04850, OPUNC06G04870,
OPUNC06G04890, OPUNC06G04920, OPUNC06G04940, OPUNC06G04950, OPUNC06G04960, OPUNC06G04970, OPUNC06G05000, OPUNC06G05010, OPUNC06G05030, OPUNC06G05040, OPUNC06G05050, OPUNC06G05060, OPUNC06G05080, OPUNC06G05090, OPUNC06G05100, OPUNC06G05110, OPUNC06G05120, OPUNC06G05140, OPUNC06G05170, OPUNC06G05190, OPUNC06G05210, OPUNC06G05240, OPUNC06G05250, OPUNC06G05270, OPUNC06G05280,
OPUNC06G05310, OPUNC06G05370, OPUNC06G05420, OPUNC06G05440, OPUNC06G05480, OPUNC06G05510, OPUNC06G05520, OPUNC06G05530, OPUNC06G05540, OPUNC06G05550, OPUNC06G05620, OPUNC06G05740, OPUNC06G05850, OPUNC06G05860, OPUNC06G05870, OPUNC06G05890, OPUNC06G05900, OPUNC06G05910, OPUNC06G05960, OPUNC06G06010, OPUNC06G06040, OPUNC06G06080, OPUNC06G06090, OPUNC06G06130, OPUNC06G06230,
OPUNC06G06250, OPUNC06G06260, OPUNC06G06280, OPUNC06G06290, OPUNC06G06300, OPUNC06G06340, OPUNC06G06390, OPUNC06G06420, OPUNC06G06470, OPUNC06G06530, OPUNC06G06570, OPUNC06G06600, OPUNC06G06610, OPUNC06G06620, OPUNC06G06630, OPUNC06G06680, OPUNC06G06720, OPUNC06G06730, OPUNC06G06760, OPUNC06G06770, OPUNC06G06780, OPUNC06G06790, OPUNC06G06800, OPUNC06G06820, OPUNC06G06830,
OPUNC06G06850, OPUNC06G06880, OPUNC06G06890, OPUNC06G06910, OPUNC06G06930, OPUNC06G06980, OPUNC06G07000, OPUNC06G07010, OPUNC06G07040, OPUNC06G07050, OPUNC06G07080, OPUNC06G07110, OPUNC06G07150, OPUNC06G07160, OPUNC06G07220, OPUNC06G07240, OPUNC06G07250, OPUNC06G07280, OPUNC06G07340, OPUNC06G07350, OPUNC06G07390, OPUNC06G07400, OPUNC06G07410, OPUNC06G07440, OPUNC06G07460,
OPUNC06G07480, OPUNC06G07520, OPUNC06G07540, OPUNC06G07570, OPUNC06G07580, OPUNC06G07590, OPUNC06G07610, OPUNC06G07670, OPUNC06G07680, OPUNC06G07700, OPUNC06G07710, OPUNC06G07720, OPUNC06G07750, OPUNC06G07760, OPUNC06G07780, OPUNC06G07790, OPUNC06G07820, OPUNC06G07830, OPUNC06G07840, OPUNC06G07850, OPUNC06G07890, OPUNC06G07920, OPUNC06G07940, OPUNC06G07960, OPUNC06G08000,
OPUNC06G08020, OPUNC06G08030, OPUNC06G08070, OPUNC06G08100, OPUNC06G08110, OPUNC06G08120, OPUNC06G08130, OPUNC06G08140, OPUNC06G08190, OPUNC06G08200, OPUNC06G08210, OPUNC06G08280, OPUNC06G08290, OPUNC06G08360, OPUNC06G08390, OPUNC06G08430, OPUNC06G08440, OPUNC06G08450, OPUNC06G08470, OPUNC06G08530, OPUNC06G08540, OPUNC06G08550, OPUNC06G08580, OPUNC06G08590, OPUNC06G08600,
OPUNC06G08620, OPUNC06G08650, OPUNC06G08770, OPUNC06G08820, OPUNC06G08830, OPUNC06G08840, OPUNC06G08850, OPUNC06G08860, OPUNC06G08870, OPUNC06G08890, OPUNC06G08900, OPUNC06G08940, OPUNC06G08960, OPUNC06G08970, OPUNC06G08980, OPUNC06G08990, OPUNC06G09020, OPUNC06G09030, OPUNC06G09040, OPUNC06G09050, OPUNC06G09070, OPUNC06G09080, OPUNC06G09130, OPUNC06G09140, OPUNC06G09150,
OPUNC06G09210, OPUNC06G09220, OPUNC06G09240, OPUNC06G09250, OPUNC06G09260, OPUNC06G09320, OPUNC06G09330, OPUNC06G09380, OPUNC06G09390, OPUNC06G09400, OPUNC06G09470, OPUNC06G09510, OPUNC06G09530, OPUNC06G09540, OPUNC06G09570, OPUNC06G09600, OPUNC06G09620, OPUNC06G09630, OPUNC06G09650, OPUNC06G09680, OPUNC06G09690, OPUNC06G09720, OPUNC06G09740, OPUNC06G09760, OPUNC06G09770,
OPUNC06G09780, OPUNC06G09830, OPUNC06G09840, OPUNC06G09870, OPUNC06G09900, OPUNC06G09910, OPUNC06G09950, OPUNC06G09970, OPUNC06G09990, OPUNC06G10140, OPUNC06G10150, OPUNC06G10190, OPUNC06G10220, OPUNC06G10240, OPUNC06G10260, OPUNC06G10280, OPUNC06G10340, OPUNC06G10370, OPUNC06G10430, OPUNC06G10450, OPUNC06G10470, OPUNC06G10530, OPUNC06G10590, OPUNC06G10600, OPUNC06G10620,
OPUNC06G10670, OPUNC06G10680, OPUNC06G10690, OPUNC06G10710, OPUNC06G10750, OPUNC06G10840, OPUNC06G11060, OPUNC06G11140, OPUNC06G11150, OPUNC06G11180, OPUNC06G11190, OPUNC06G11200, OPUNC06G11210, OPUNC06G11220, OPUNC06G11320, OPUNC06G11460, OPUNC06G11470, OPUNC06G11490, OPUNC06G11510, OPUNC06G11530, OPUNC06G11580, OPUNC06G11600, OPUNC06G11610, OPUNC06G11630, OPUNC06G11670,
OPUNC06G11680, OPUNC06G11710, OPUNC06G11730, OPUNC06G11740, OPUNC06G11750, OPUNC06G11770, OPUNC06G11800, OPUNC06G12040, OPUNC06G12050, OPUNC06G12060, OPUNC06G12070, OPUNC06G12120, OPUNC06G12130, OPUNC06G12150, OPUNC06G12210, OPUNC06G12230, OPUNC06G12300, OPUNC06G12330, OPUNC06G12340, OPUNC06G12390, OPUNC06G12400, OPUNC06G12420, OPUNC06G12460, OPUNC06G12540, OPUNC06G12550,
OPUNC06G12560, OPUNC06G12590, OPUNC06G12650, OPUNC06G12660, OPUNC06G12680, OPUNC06G12710, OPUNC06G12790, OPUNC06G12900, OPUNC06G12950, OPUNC06G13020, OPUNC06G13050, OPUNC06G13060, OPUNC06G13070, OPUNC06G13090, OPUNC06G13100, OPUNC06G13110, OPUNC06G13120, OPUNC06G13220, OPUNC06G13280, OPUNC06G13310, OPUNC06G13520, OPUNC06G13550, OPUNC06G13630, OPUNC06G13640, OPUNC06G13760,
OPUNC06G13790, OPUNC06G13800, OPUNC06G13810, OPUNC06G13830, OPUNC06G13870, OPUNC06G13910, OPUNC06G13940, OPUNC06G13950, OPUNC06G14000, OPUNC06G14030, OPUNC06G14130, OPUNC06G14170, OPUNC06G14190, OPUNC06G14210, OPUNC06G14430, OPUNC06G14440, OPUNC06G14450, OPUNC06G14460, OPUNC06G14470, OPUNC06G14480, OPUNC06G14540, OPUNC06G14560, OPUNC06G14570, OPUNC06G14620, OPUNC06G14650,
OPUNC06G14660, OPUNC06G14680, OPUNC06G14690, OPUNC06G14720, OPUNC06G14760, OPUNC06G14770, OPUNC06G14810, OPUNC06G14820, OPUNC06G14870, OPUNC06G14880, OPUNC06G14890, OPUNC06G15080, OPUNC06G15270, OPUNC06G15280, OPUNC06G15290, OPUNC06G15440, OPUNC06G15470, OPUNC06G15520, OPUNC06G15590, OPUNC06G15600, OPUNC06G15610, OPUNC06G15620, OPUNC06G15630, OPUNC06G15670, OPUNC06G15680,
OPUNC06G15690, OPUNC06G15700, OPUNC06G15720, OPUNC06G15730, OPUNC06G15770, OPUNC06G15780, OPUNC06G15800, OPUNC06G15840, OPUNC06G15860, OPUNC06G15900, OPUNC06G16020, OPUNC06G16040, OPUNC06G16080, OPUNC06G16090, OPUNC06G16100, OPUNC06G16160, OPUNC06G16180, OPUNC06G16210, OPUNC06G16250, OPUNC06G16300, OPUNC06G16350, OPUNC06G16360, OPUNC06G16400, OPUNC06G16410, OPUNC06G16420,
OPUNC06G16430, OPUNC06G16440, OPUNC06G16450, OPUNC06G16460, OPUNC06G16470, OPUNC06G16480, OPUNC06G16490, OPUNC06G16500, OPUNC06G16510, OPUNC06G16530, OPUNC06G16540, OPUNC06G16550, OPUNC06G16650, OPUNC06G16690, OPUNC06G16710, OPUNC06G16720, OPUNC06G16730, OPUNC06G16740, OPUNC06G16750, OPUNC06G16810, OPUNC06G16820, OPUNC06G16850, OPUNC06G16860, OPUNC06G16870, OPUNC06G16880,
OPUNC06G16890, OPUNC06G16900, OPUNC06G16960, OPUNC06G16970, OPUNC06G16980, OPUNC06G17000, OPUNC06G17010, OPUNC06G17020, OPUNC06G17030, OPUNC06G17060, OPUNC06G17080, OPUNC06G17130, OPUNC06G17140, OPUNC06G17160, OPUNC06G17180, OPUNC06G17210, OPUNC06G17230, OPUNC06G17240, OPUNC06G17310, OPUNC06G17330, OPUNC06G17350, OPUNC06G17360, OPUNC06G17400, OPUNC06G17430, OPUNC06G17440,
OPUNC06G17510, OPUNC06G17520, OPUNC06G17610, OPUNC06G17670, OPUNC06G17700, OPUNC06G17710, OPUNC06G17790, OPUNC06G17900, OPUNC06G17930, OPUNC06G17940, OPUNC06G17950, OPUNC06G17960, OPUNC06G18010, OPUNC06G18020, OPUNC06G18060, OPUNC06G18110, OPUNC06G18190, OPUNC06G18200, OPUNC06G18210, OPUNC06G18260, OPUNC06G18290, OPUNC06G18300, OPUNC06G18320, OPUNC06G18350, OPUNC06G18370,
OPUNC06G18380, OPUNC06G18410, OPUNC06G18430, OPUNC06G18460, OPUNC06G18480, OPUNC06G18490, OPUNC06G18520, OPUNC06G18530, OPUNC06G18540, OPUNC06G18720, OPUNC06G18740, OPUNC06G18750, OPUNC06G18770, OPUNC06G18810, OPUNC06G18870, OPUNC06G18880, OPUNC06G18910, OPUNC06G18930, OPUNC06G18940, OPUNC06G19010, OPUNC06G19020, OPUNC06G19040, OPUNC06G19050, OPUNC06G19060, OPUNC06G19070,
OPUNC06G19080, OPUNC06G19090, OPUNC06G19100, OPUNC06G19110, OPUNC06G19130, OPUNC06G19140, OPUNC06G19160, OPUNC06G19180, OPUNC06G19250, OPUNC06G19270, OPUNC06G19340, OPUNC06G19360, OPUNC06G19370, OPUNC06G19390, OPUNC06G19400, OPUNC06G19420, OPUNC06G19430, OPUNC06G19450, OPUNC06G19470, OPUNC06G19480, OPUNC06G19490, OPUNC06G19500, OPUNC06G19510, OPUNC06G19530, OPUNC06G19570,
OPUNC06G19640, OPUNC06G19650, OPUNC06G19670, OPUNC06G19710, OPUNC06G19740, OPUNC06G19750, OPUNC06G19760, OPUNC06G19770, OPUNC06G19780, OPUNC06G19790, OPUNC06G19810, OPUNC06G19860, OPUNC06G19870, OPUNC06G19880, OPUNC06G19910, OPUNC06G19920, OPUNC06G19950, OPUNC06G19980, OPUNC06G20000, OPUNC06G20010, OPUNC06G20050, OPUNC06G20090, OPUNC06G20130, OPUNC06G20150, OPUNC06G20160,
OPUNC06G20180, OPUNC06G20200, OPUNC06G20210, OPUNC06G20220, OPUNC06G20350, OPUNC06G20360, OPUNC06G20380, OPUNC06G20420, OPUNC06G20430, OPUNC06G20470, OPUNC06G20490, OPUNC06G20500, OPUNC06G20510, OPUNC06G20530, OPUNC06G20540, OPUNC06G20630, OPUNC06G20640, OPUNC06G20660, OPUNC06G20680, OPUNC06G20740, OPUNC06G20800, OPUNC06G20810, OPUNC06G20830, OPUNC06G20870, OPUNC06G20890,
OPUNC06G20990, OPUNC06G21020, OPUNC06G21070, OPUNC06G21080, OPUNC06G21100, OPUNC06G21110, OPUNC06G21120, OPUNC06G21130, OPUNC06G21140, OPUNC06G21210, OPUNC06G21220, OPUNC06G21230, OPUNC06G21240, OPUNC06G21260, OPUNC06G21280, OPUNC06G21290, OPUNC06G21320, OPUNC06G21340, OPUNC06G21370, OPUNC06G21390, OPUNC06G21400, OPUNC06G21410, OPUNC06G21520, OPUNC06G21540, OPUNC06G21550,
OPUNC06G21600, OPUNC06G21620, OPUNC06G21640, OPUNC06G21660, OPUNC06G21700, OPUNC06G21730, OPUNC06G21740, OPUNC06G21760, OPUNC06G21770, OPUNC06G21780, OPUNC06G21790, OPUNC06G21800, OPUNC06G21810, OPUNC06G21820, OPUNC06G21860, OPUNC06G21870, OPUNC06G21940, OPUNC06G21960, OPUNC06G21970, OPUNC06G21990, OPUNC06G22030, OPUNC06G22050, OPUNC06G22080, OPUNC06G22090, OPUNC06G22100,
OPUNC06G22110, OPUNC06G22120, OPUNC06G22140, OPUNC06G22160, OPUNC06G22190, OPUNC06G22240, OPUNC06G22280, OPUNC06G22360, OPUNC06G22370, OPUNC06G22410, OPUNC06G22440, OPUNC06G22450, OPUNC06G22490, OPUNC06G22580, OPUNC06G22590, OPUNC06G22600, OPUNC06G22660, OPUNC06G22690, OPUNC06G22720, OPUNC06G22730, OPUNC06G22740, OPUNC06G22770, OPUNC06G22920, OPUNC06G22930, OPUNC06G22980,
OPUNC06G22990, OPUNC06G23030, OPUNC06G23040, OPUNC06G23080, OPUNC06G23140, OPUNC06G23160, OPUNC06G23170, OPUNC06G23190, OPUNC06G23210, OPUNC06G23280, OPUNC06G23300, OPUNC06G23320, OPUNC06G23380, OPUNC06G23390, OPUNC06G23400, OPUNC06G23420, OPUNC06G23430, OPUNC06G23450, OPUNC06G23470, OPUNC06G23510, OPUNC06G23600, OPUNC06G23660, OPUNC06G23670, OPUNC06G23690, OPUNC06G23700,
OPUNC06G23750, OPUNC06G23830, OPUNC06G23850, OPUNC06G23870, OPUNC06G23880, OPUNC06G23890, OPUNC06G23900, OPUNC06G23910, OPUNC06G23920, OPUNC06G23940, OPUNC06G23950, OPUNC06G24010, OPUNC06G24030, OPUNC06G24040, OPUNC06G24070, OPUNC06G24080, OPUNC06G24100, OPUNC06G24120, OPUNC06G24140, OPUNC06G24220, OPUNC06G24260, OPUNC06G24290, OPUNC06G24370, OPUNC06G24380, OPUNC06G24390,
OPUNC06G24410, OPUNC06G24430, OPUNC06G24470, OPUNC06G24510, OPUNC06G24530, OPUNC06G24540, OPUNC06G24560, OPUNC06G24630, OPUNC06G24640, OPUNC06G24650, OPUNC06G24660, OPUNC06G24670, OPUNC06G24680, OPUNC06G24710, OPUNC06G24720, OPUNC06G24730, OPUNC06G24770, OPUNC06G24780, OPUNC06G24800, OPUNC06G24820, OPUNC06G24830, OPUNC06G24850, OPUNC06G24900, OPUNC06G24930, OPUNC06G24970,
OPUNC06G25020, OPUNC06G25050, OPUNC06G25070, OPUNC06G25110, OPUNC06G25120, OPUNC06G25150, OPUNC06G25160, OPUNC06G25180, OPUNC06G25230, OPUNC06G25250, OPUNC06G25260, OPUNC06G25340, OPUNC06G25370, OPUNC06G25400, OPUNC06G25540, OPUNC06G25560, OPUNC06G25600, OPUNC06G25660, OPUNC06G25750, OPUNC06G25790, OPUNC06G25850, OPUNC06G25870, OPUNC06G25910, OPUNC06G25930, OPUNC07G00010,
OPUNC07G00040, OPUNC07G00060, OPUNC07G00080, OPUNC07G00090, OPUNC07G00110, OPUNC07G00170, OPUNC07G00190, OPUNC07G00220, OPUNC07G00280, OPUNC07G00300, OPUNC07G00360, OPUNC07G00400, OPUNC07G00490, OPUNC07G00500, OPUNC07G00530, OPUNC07G00570, OPUNC07G00600, OPUNC07G00620, OPUNC07G00630, OPUNC07G00660, OPUNC07G00670, OPUNC07G00680, OPUNC07G00690, OPUNC07G00700, OPUNC07G00710,
OPUNC07G00720, OPUNC07G00740, OPUNC07G00800, OPUNC07G00810, OPUNC07G00860, OPUNC07G00870, OPUNC07G00890, OPUNC07G00900, OPUNC07G00940, OPUNC07G00950, OPUNC07G00960, OPUNC07G00990, OPUNC07G01020, OPUNC07G01060, OPUNC07G01070, OPUNC07G01090, OPUNC07G01170, OPUNC07G01220, OPUNC07G01260, OPUNC07G01270, OPUNC07G01280, OPUNC07G01310, OPUNC07G01330, OPUNC07G01350, OPUNC07G01410,
OPUNC07G01470, OPUNC07G01490, OPUNC07G01520, OPUNC07G01530, OPUNC07G01540, OPUNC07G01550, OPUNC07G01570, OPUNC07G01600, OPUNC07G01610, OPUNC07G01620, OPUNC07G01660, OPUNC07G01670, OPUNC07G01680, OPUNC07G01690, OPUNC07G01700, OPUNC07G01710, OPUNC07G01720, OPUNC07G01730, OPUNC07G01750, OPUNC07G01760, OPUNC07G01800, OPUNC07G01810, OPUNC07G01850, OPUNC07G01860, OPUNC07G01870,
OPUNC07G01890, OPUNC07G01900, OPUNC07G01910, OPUNC07G01940, OPUNC07G01960, OPUNC07G01970, OPUNC07G01980, OPUNC07G01990, OPUNC07G02010, OPUNC07G02020, OPUNC07G02050, OPUNC07G02080, OPUNC07G02100, OPUNC07G02150, OPUNC07G02220, OPUNC07G02300, OPUNC07G02400, OPUNC07G02410, OPUNC07G02420, OPUNC07G02430, OPUNC07G02470, OPUNC07G02490, OPUNC07G02510, OPUNC07G02570, OPUNC07G02580,
OPUNC07G02590, OPUNC07G02600, OPUNC07G02610, OPUNC07G02650, OPUNC07G02670, OPUNC07G02680, OPUNC07G02730, OPUNC07G02770, OPUNC07G02820, OPUNC07G02850, OPUNC07G02860, OPUNC07G02870, OPUNC07G02890, OPUNC07G03030, OPUNC07G03040, OPUNC07G03060, OPUNC07G03080, OPUNC07G03100, OPUNC07G03110, OPUNC07G03120, OPUNC07G03140, OPUNC07G03150, OPUNC07G03160, OPUNC07G03180, OPUNC07G03200,
OPUNC07G03210, OPUNC07G03220, OPUNC07G03250, OPUNC07G03260, OPUNC07G03270, OPUNC07G03280, OPUNC07G03350, OPUNC07G03360, OPUNC07G03370, OPUNC07G03410, OPUNC07G03430, OPUNC07G03440, OPUNC07G03450, OPUNC07G03460, OPUNC07G03490, OPUNC07G03500, OPUNC07G03510, OPUNC07G03520, OPUNC07G03540, OPUNC07G03550, OPUNC07G03570, OPUNC07G03580, OPUNC07G03600, OPUNC07G03610, OPUNC07G03620,
OPUNC07G03650, OPUNC07G03660, OPUNC07G03680, OPUNC07G03690, OPUNC07G03740, OPUNC07G03800, OPUNC07G03810, OPUNC07G03830, OPUNC07G03840, OPUNC07G03850, OPUNC07G03870, OPUNC07G03890, OPUNC07G03920, OPUNC07G03930, OPUNC07G03940, OPUNC07G03950, OPUNC07G03980, OPUNC07G03990, OPUNC07G04000, OPUNC07G04050, OPUNC07G04070, OPUNC07G04110, OPUNC07G04180, OPUNC07G04210, OPUNC07G04220,
OPUNC07G04270, OPUNC07G04280, OPUNC07G04290, OPUNC07G04300, OPUNC07G04320, OPUNC07G04330, OPUNC07G04380, OPUNC07G04390, OPUNC07G04450, OPUNC07G04500, OPUNC07G04510, OPUNC07G04520, OPUNC07G04620, OPUNC07G04640, OPUNC07G04650, OPUNC07G04680, OPUNC07G04690, OPUNC07G04710, OPUNC07G04720, OPUNC07G04730, OPUNC07G04750, OPUNC07G04760, OPUNC07G04800, OPUNC07G04820, OPUNC07G04840,
OPUNC07G04960, OPUNC07G04970, OPUNC07G05010, OPUNC07G05020, OPUNC07G05030, OPUNC07G05050, OPUNC07G05130, OPUNC07G05150, OPUNC07G05180, OPUNC07G05190, OPUNC07G05200, OPUNC07G05230, OPUNC07G05240, OPUNC07G05250, OPUNC07G05300, OPUNC07G05310, OPUNC07G05320, OPUNC07G05340, OPUNC07G05370, OPUNC07G05490, OPUNC07G05500, OPUNC07G05520, OPUNC07G05530, OPUNC07G05610, OPUNC07G05650,
OPUNC07G05670, OPUNC07G05810, OPUNC07G05830, OPUNC07G05840, OPUNC07G05880, OPUNC07G05900, OPUNC07G05960, OPUNC07G05970, OPUNC07G06010, OPUNC07G06020, OPUNC07G06040, OPUNC07G06070, OPUNC07G06100, OPUNC07G06110, OPUNC07G06140, OPUNC07G06170, OPUNC07G06190, OPUNC07G06200, OPUNC07G06220, OPUNC07G06240, OPUNC07G06260, OPUNC07G06270, OPUNC07G06280, OPUNC07G06330, OPUNC07G06360,
OPUNC07G06370, OPUNC07G06380, OPUNC07G06420, OPUNC07G06470, OPUNC07G06500, OPUNC07G06560, OPUNC07G06580, OPUNC07G06590, OPUNC07G06600, OPUNC07G06610, OPUNC07G06630, OPUNC07G06640, OPUNC07G06670, OPUNC07G06700, OPUNC07G06730, OPUNC07G06790, OPUNC07G06820, OPUNC07G06850, OPUNC07G06860, OPUNC07G06870, OPUNC07G06880, OPUNC07G06900, OPUNC07G06930, OPUNC07G06960, OPUNC07G07000,
OPUNC07G07070, OPUNC07G07080, OPUNC07G07110, OPUNC07G07140, OPUNC07G07160, OPUNC07G07190, OPUNC07G07200, OPUNC07G07290, OPUNC07G07300, OPUNC07G07310, OPUNC07G07350, OPUNC07G07370, OPUNC07G07400, OPUNC07G07410, OPUNC07G07420, OPUNC07G07430, OPUNC07G07440, OPUNC07G07450, OPUNC07G07480, OPUNC07G07500, OPUNC07G07530, OPUNC07G07540, OPUNC07G07560, OPUNC07G07620, OPUNC07G07630,
OPUNC07G07640, OPUNC07G07650, OPUNC07G07660, OPUNC07G07740, OPUNC07G07760, OPUNC07G07770, OPUNC07G07780, OPUNC07G07790, OPUNC07G07800, OPUNC07G07840, OPUNC07G07920, OPUNC07G07930, OPUNC07G07950, OPUNC07G08010, OPUNC07G08020, OPUNC07G08110, OPUNC07G08160, OPUNC07G08170, OPUNC07G08210, OPUNC07G08230, OPUNC07G08300, OPUNC07G08320, OPUNC07G08360, OPUNC07G08390, OPUNC07G08420,
OPUNC07G08430, OPUNC07G08440, OPUNC07G08470, OPUNC07G08500, OPUNC07G08560, OPUNC07G08570, OPUNC07G08580, OPUNC07G08640, OPUNC07G08670, OPUNC07G08700, OPUNC07G08720, OPUNC07G08730, OPUNC07G08740, OPUNC07G08750, OPUNC07G08760, OPUNC07G08790, OPUNC07G08830, OPUNC07G08910, OPUNC07G08950, OPUNC07G08980, OPUNC07G08990, OPUNC07G09100, OPUNC07G09110, OPUNC07G09120, OPUNC07G09170,
OPUNC07G09350, OPUNC07G09370, OPUNC07G09380, OPUNC07G09390, OPUNC07G09450, OPUNC07G09480, OPUNC07G09530, OPUNC07G09550, OPUNC07G09570, OPUNC07G09660, OPUNC07G09700, OPUNC07G09730, OPUNC07G09750, OPUNC07G09780, OPUNC07G09790, OPUNC07G09800, OPUNC07G09860, OPUNC07G09880, OPUNC07G09910, OPUNC07G09930, OPUNC07G09960, OPUNC07G10000, OPUNC07G10010, OPUNC07G10020, OPUNC07G10040,
OPUNC07G10050, OPUNC07G10070, OPUNC07G10090, OPUNC07G10220, OPUNC07G10240, OPUNC07G10250, OPUNC07G10260, OPUNC07G10270, OPUNC07G10290, OPUNC07G10300, OPUNC07G10310, OPUNC07G10330, OPUNC07G10370, OPUNC07G10410, OPUNC07G10420, OPUNC07G10430, OPUNC07G10480, OPUNC07G10500, OPUNC07G10590, OPUNC07G10620, OPUNC07G10630, OPUNC07G10680, OPUNC07G10770, OPUNC07G10790, OPUNC07G10820
